Organism: Galdieria sulphuraria
Source: MapMan bin assignment (Mercator4 X4, Ensembl Plants 39)

Genes assigned to this bin (1):
- Gasu_52020 (40S ribosomal protein S16e)

MapMan bin: Protein biosynthesis > cytosolic ribosome > small subunit (SSU) > SSU proteome > RPS16 component
Identifier: 17.1.2.1.18
Parent bin: Protein biosynthesis > cytosolic ribosome > small subunit (SSU) > SSU proteome
